Starch and sucrose metabolism - Halosquirtibacter laminarini
KEGG pathway hlam00500
Organism: Halosquirtibacter laminarini (Prokaryotes > Bacteria > Bacteroidota > Halosquirtibacter)
Projected from a reference pathway through KEGG orthologs, so not all of it need apply to this organism.
Only part of this genome's gene assignments is listed here.
Class: Metabolism > Carbohydrate metabolism

## Reactions
ADP-glucose => Amylose. ADP-glucose + Amylose <=> ADP + Amylose (R02421, EC 2.4.1.21). Catalysed by starch synthase: K4L44_16415.
Starch => D-Glucose 1-phosphate. Starch + Orthophosphate <=> Amylose + D-Glucose 1-phosphate (R02111, EC 2.4.1.1). Catalysed by glycogen phosphorylase: glgP (K4L44_17360); 4-alpha-glucanotransferase: malQ (K4L44_02620); pullulanase: pulA (K4L44_17135).
D-Glucose 1-phosphate => CDP-glucose. CTP + D-Glucose 1-phosphate <=> Diphosphate + CDP-glucose (R00956, EC 2.7.7.33). Catalysed by glucose-1-phosphate cytidylyltransferase: rfbF (K4L44_15115).
Cellobiose => D-Glucose. Cellobiose + H2O <=> 2 D-Glucose (R00306, EC 3.2.1.21). Catalysed by beta-glucosidase: K4L44_04495, K4L44_05630.
Cellodextrin => Cellobiose + D-Glucose. Cellodextrin + (n-2) H2O <=> (n-2) D-Glucose + Cellobiose (R02887, EC 3.2.1.21). Catalysed by beta-glucosidase: K4L44_04495, K4L44_05630.
Maltose => D-Glucose. Maltose + H2O <=> 2 D-Glucose (R00028, EC 3.2.1.20). Catalysed by alpha-glucosidase: K4L44_07050.
Maltose => D-Glucose + Amylose. Amylose + n D-Glucose <=> n Maltose (R05196, EC 2.4.1.25). Catalysed by 4-alpha-glucanotransferase: malQ.
Sucrose => D-Glucose + D-Fructose. Sucrose + H2O <=> D-Fructose + D-Glucose (R00801, EC 3.2.1.20). Catalysed by alpha-glucosidase: K4L44_07050.
beta-D-Glucoside => D-Glucose. beta-D-Glucoside + H2O <=> D-Glucose + ROH (R03527, EC 3.2.1.21). Catalysed by beta-glucosidase: K4L44_04495, K4L44_05630.

## Modules complete in this genome
Glycogen degradation, glycogen => glucose-6P (M00855)
